GSVIVG01009424001 targets
Vitis vinifera, PlantRegMap

Method: promoter scan with the factor's binding motif, no further support

Genes with the motif in their promoter (67):
GSVIVG01009371001, GSVIVG01030331001, GSVIVG01006024001, GSVIVG01036215001, GSVIVG01037473001, GSVIVG01020068001, GSVIVG01015471001, GSVIVG01031360001, GSVIVG01022401001, GSVIVG01008754001, GSVIVG01021142001, GSVIVG01007983001, GSVIVG01035857001, GSVIVG01017048001, GSVIVG01015086001, GSVIVG01014147001, GSVIVG01022268001, GSVIVG01013815001, GSVIVG01024667001, GSVIVG01011926001, GSVIVG01020362001, GSVIVG01021269001, GSVIVG01006784001, GSVIVG01034724001, GSVIVG01001809001,
GSVIVG01006680001, GSVIVG01026257001, GSVIVG01013825001, GSVIVG01009553001, GSVIVG01009045001, GSVIVG01032562001, GSVIVG01016602001, GSVIVG01035394001, GSVIVG01024722001, GSVIVG01000743001, GSVIVG01038579001, GSVIVG01033417001, GSVIVG01032397001, GSVIVG01023716001, GSVIVG01022789001, GSVIVG01014721001, GSVIVG01017652001, GSVIVG01018786001, GSVIVG01020363001, GSVIVG01018109001, GSVIVG01011948001, GSVIVG01002826001, GSVIVG01019314001, GSVIVG01017933001, GSVIVG01035404001,
GSVIVG01013506001, GSVIVG01037863001, GSVIVG01034091001, GSVIVG01036567001, GSVIVG01017080001, GSVIVG01028229001, GSVIVG01028330001, GSVIVG01000499001, GSVIVG01008523001, GSVIVG01026316001, GSVIVG01031748001, GSVIVG01009301001, GSVIVG01028065001, GSVIVG01036957001, GSVIVG01010161001, GSVIVG01030050001, GSVIVG01008003001
